Acetyl-CoA biosynthesis in Cytobacillus depressus

Class: Metabolic intermediate biosynthesis. Proteins placed by automatic annotation (unreviewed entries).

Sub-pathway: acetyl-CoA from acetate
Step 1 of 2: acetate kinase (EC 2.7.2.1). Genes: ackA (F7731_04600, A0A6L3VHG4)
  acetate + ATP = acetyl phosphate + ADP [RHEA:11352]
